UDP-N-acetyl-alpha-D-glucosamine biosynthesis in Amycolatopsis thailandensis

Class: Nucleotide-sugar biosynthesis. Proteins placed by automatic annotation (unreviewed entries).

Sub-pathway: UDP-N-acetyl-alpha-D-glucosamine from N-acetyl-alpha-D-glucosamine 1-phosphate
Step 1 of 1: UDP-N-acetylglucosamine diphosphorylase (EC 2.7.7.23); glucosamine-1-phosphate N-acetyltransferase (EC 2.3.1.157). Genes: glmU (CFP71_32810, A0A229RP29)
  N-acetyl-alpha-D-glucosamine 1-phosphate + UTP + H(+) = UDP-N-acetyl-alpha-D-glucosamine + diphosphate [RHEA:13509]
  alpha-D-glucosamine 1-phosphate + acetyl-CoA = N-acetyl-alpha-D-glucosamine 1-phosphate + CoA + H(+) [RHEA:13725]
